Organism: Azotobacter chroococcum NCIMB 8003. Proteins placed by automatic annotation (unreviewed entries).

Sub-pathway: S-adenosyl-L-methionine from L-methionine
Step 1 of 1: methionine adenosyltransferase (EC 2.5.1.6). Genes: metK (Achr_35470, A0A0C4WJW8)
  L-methionine + ATP + H2O = S-adenosyl-L-methionine + phosphate + diphosphate [RHEA:21080]

Pathway: S-adenosyl-L-methionine biosynthesis (amino-acid biosynthesis) in Azotobacter chroococcum NCIMB 8003.
